Ubiquinone biosynthesis in Stenotrophomonas panacihumi

Class: Cofactor biosynthesis. Proteins placed by automatic annotation (unreviewed entries).

Member: 4-hydroxybenzoate polyprenyltransferase (EC 2.5.1.39). Genes: ubiA (ARC20_16225, A0A0Q9ZXY9)
  all-trans-octaprenyl diphosphate + 4-hydroxybenzoate = 4-hydroxy-3-(all-trans-octaprenyl)benzoate + diphosphate [RHEA:27782]
Member: 2-methoxy-6-polyprenyl-1,4-benzoquinol methylase (EC 2.1.1.201); demethylmenaquinone methyltransferase (EC 2.1.1.163). Genes: ubiE (ARC20_12270, A0A0R0A7J7)
  a 2-methoxy-6-(all-trans-polyprenyl)benzene-1,4-diol + S-adenosyl-L-methionine = a 5-methoxy-2-methyl-3-(all-trans-polyprenyl)benzene-1,4-diol + S-adenosyl-L-homocysteine + H(+) [RHEA:28286]
  a 2-demethylmenaquinol + S-adenosyl-L-methionine = a menaquinol + S-adenosyl-L-homocysteine + H(+) [RHEA:42640]
Member: 3-demethylubiquinol 3-O-methyltransferase (EC 2.1.1.64); 2-polyprenyl-6-hydroxyphenol methylase (EC 2.1.1.222). Genes: ubiG (ARC20_13540, A0A0R0ACD5)
  a 3-demethylubiquinol + S-adenosyl-L-methionine = a ubiquinol + S-adenosyl-L-homocysteine + H(+) [RHEA:44380]
  a 3-(all-trans-polyprenyl)benzene-1,2-diol + S-adenosyl-L-methionine = a 2-methoxy-6-(all-trans-polyprenyl)phenol + S-adenosyl-L-homocysteine + H(+) [RHEA:31411]
Member: 3-demethoxyubiquinol 3-hydroxylase (EC 1.14.99.60). Genes: coq7 (ARC20_11250, A0A0R0A9Y3)
  a 5-methoxy-2-methyl-3-(all-trans-polyprenyl)benzene-1,4-diol + AH2 + O2 = a 3-demethylubiquinol + A + H2O [RHEA:50908]
Other members. Genes: ARC20_10380 (A0A0R0ADG7), ARC20_10385 (A0A0R0ADN1), ARC20_06920 (A0A0R0AKY9), ARC20_04955 (A0A0R0APP2), ubiK (ARC20_05985, A0A0R0AZC9), ubiB (ARC20_04405, A0A0R0B010), ubiJ (ARC20_04400, A0A0R0B1R3)
